EMBL GEMs Paenibacillus pasadenensis DSM 19293: Glucan Metabolism
Organism: Paenibacillus pasadenensis DSM 19293
5 reactions and 3 genes.
The model file names no subsystems; reactions are grouped by the subsystem or pathway that their identifiers have in BiGG, VMH, KEGG or MetaCyc, so a group may be only a fragment of its pathway.

1. Glucan hydrolysis by beta-1,4- and beta-1,3 glucosidase
   3 H2O + Beta-1,3/1,4-glucan (Barley, n=4, Glc beta1->3,4 Glc) → 4 D-Glucose  (cytosol)
   Genes: WP_084136496.1 or WP_084137083.1

2. Glucan hydrolysis by beta-1,4- and beta-1,3 glucosidase
   5 H2O + Beta-1,3/1,4-glucan (Barley, n=6, Glc beta1->3,4 Glc) → 6 D-Glucose  (cytosol)
   Genes: WP_084136496.1 or WP_084137083.1

3. Glucan hydrolysis by beta-1,4- and beta-1,3 glucosidase
   249 H2O + Beta-1,3/1,4-glucan (Barley, n=1500, Glc beta1->3,4 Glc) → 250 Beta-1,3/1,4-glucan (Barley, n=6, Glc beta1->3,4 Glc)  (extracellular space)
   Genes: WP_052333320.1

4. Glucan hydrolysis by beta-1,4- and beta-1,3 glucosidase
   309 H2O + Beta-1,3/1,4-glucan (Barley, n=1500, Glc beta1->3,4 Glc) → 180 Beta-1,3/1,4-glucan (Barley, n=4, Glc beta1->3,4 Glc) + 130 Beta-1,3/1,4-glucan (Barley, n=6, Glc beta1->3,4 Glc)  (extracellular space)
   Genes: WP_052333320.1

5. Glucan hydrolysis by beta-1,4- and beta-1,3 glucosidase
   374 H2O + Beta-1,3/1,4-glucan (Barley, n=1500, Glc beta1->3,4 Glc) → 375 Beta-1,3/1,4-glucan (Barley, n=4, Glc beta1->3,4 Glc)  (extracellular space)
   Genes: WP_052333320.1